A KEGG organism pathway
Organism: Veillonella orientalis (Prokaryotes > Bacteria > other Bacillota > Veillonella)
Derived from the reference map by orthology, which does not show that the pathway is active here.

[Reaction sequence 1 (genes listed for only part of it)]
(1) L-Aspartate => 4-Phospho-L-aspartate. ATP + L-Aspartate <=> ADP + 4-Phospho-L-aspartate (R00480, EC 2.7.2.4). Catalysed by aspartate kinase: VEIS_08810.
(2) 4-Phospho-L-aspartate => L-Aspartate 4-semialdehyde. L-Aspartate 4-semialdehyde + Orthophosphate + NADP+ <=> 4-Phospho-L-aspartate + NADPH + H+ (R02291, EC 1.2.1.11). Catalysed by aspartate-semialdehyde dehydrogenase: VEIS_06780.
(3) L-Aspartate 4-semialdehyde <=> L-Homoserine. L-Homoserine + NAD+ <=> L-Aspartate 4-semialdehyde + NADH + H+ (R01773, EC 1.1.1.3). Catalysed by homoserine dehydrogenase: VEIS_06480. Alternatively: L-Homoserine + NADP+ <=> L-Aspartate 4-semialdehyde + NADPH + H+ (R01775, EC 1.1.1.3). Catalysed by homoserine dehydrogenase: VEIS_06480.
(4) L-Homoserine <=> O-Succinyl-L-homoserine. Succinyl-CoA + L-Homoserine <=> CoA + O-Succinyl-L-homoserine (R01777, EC 2.3.1.46). Catalysed by homoserine O-succinyltransferase/O-acetyltransferase: metA (VEIS_02510).
(5) O-Succinyl-L-homoserine => L-Cystathionine. O-Succinyl-L-homoserine + L-Cysteine <=> L-Cystathionine + Succinate (R03260, EC 2.5.1.48). Catalysed by cystathionine gamma-synthase: VEIS_02490.
(6) From the product of step 3: L-Homoserine => O-Phospho-L-homoserine. ATP + L-Homoserine <=> ADP + O-Phospho-L-homoserine (R01771, EC 2.7.1.39). Catalysed by homoserine kinase: VEIS_06490.
(7) O-Phospho-L-homoserine => L-Cystathionine. Reaction R13363. No gene is listed for this step.
(8) L-Cystathionine => L-Homocysteine. L-Cystathionine + H2O <=> L-Homocysteine + Ammonia + Pyruvate (R01286, EC 4.4.1.13). Catalysed by cysteine-S-conjugate beta-lyase: VEIS_02500, VEIS_17540.
(9) L-Homocysteine => L-Methionine. 5-Methyltetrahydrofolate + L-Homocysteine <=> Tetrahydrofolate + L-Methionine (R00946, EC 2.1.1.13). Catalysed by 5-methyltetrahydrofolate--homocysteine methyltransferase: metH (VEIS_18720).

[Reaction sequence 2]
(1) L-Serine <=> O-Acetyl-L-serine. L-Serine + Acetyl-CoA <=> O-Acetyl-L-serine + CoA (R00586, EC 2.3.1.30). Catalysed by serine O-acetyltransferase: VEIS_01330.
(2) O-Acetyl-L-serine + Hydrogen sulfide => L-Cysteine. O-Acetyl-L-serine + Hydrogen sulfide <=> L-Cysteine + Acetate (R00897, EC 2.5.1.47). Catalysed by cysteine synthase: cysK_1 (VEIS_01320), cysK_2 (VEIS_15660).

[Reaction sequence 3 (genes listed for only part of it)]
(1) L-Methionine => S-Adenosyl-L-methionine. Orthophosphate + Diphosphate + S-Adenosyl-L-methionine <=> ATP + L-Methionine + H2O (R00177, EC 2.5.1.6). Catalysed by S-adenosylmethionine synthetase: metK (VEIS_05940).
(2) S-Adenosyl-L-methionine => S-Adenosyl-L-homocysteine. S-Adenosyl-L-methionine + DNA cytosine <=> S-Adenosyl-L-homocysteine + 5-Methylcytosine in DNA (R04858, EC 2.1.1.37). Catalysed by DNA (cytosine-5)-methyltransferase 1: VEIS_06930, VEIS_15420.
(3) S-Adenosyl-L-homocysteine => L-Homocysteine. S-Adenosyl-L-homocysteine + H2O <=> Adenosine + L-Homocysteine (R00192, EC 3.13.2.1). Catalysed by adenosylhomocysteinase: ahcY (VEIS_06960).
(4) L-Serine + L-Homocysteine => L-Cystathionine. Reaction R01290. No gene is listed for this step.

[Further reactions]
* S-Adenosyl-L-methionine => S-Adenosylmethioninamine. S-Adenosyl-L-methionine + H+ <=> S-Adenosylmethioninamine + CO2 (R00178, EC 4.1.1.50). Catalysed by S-adenosylmethionine decarboxylase: VEIS_04320, VEIS_07730.
* S-Adenosylmethioninamine => 5'-Methylthioadenosine. S-Adenosylmethioninamine + Putrescine <=> 5'-Methylthioadenosine + Spermidine (R01920, EC 2.5.1.16). Catalysed by spermidine synthase: speE (VEIS_13490).
* 5'-Methylthioadenosine => S-Methyl-5-thio-D-ribose 1-phosphate. 5'-Methylthioadenosine + Orthophosphate <=> Adenine + S-Methyl-5-thio-D-ribose 1-phosphate (R01402, EC 2.4.2.28). Catalysed by purine-nucleoside/S-methyl-5'-thioadenosine phosphorylase / adenosine deaminase: VEIS_14110.
* S-Methyl-5-thio-D-ribose 1-phosphate <=> S-Methyl-5-thio-D-ribulose 1-phosphate (R04420, EC 5.3.1.23). Catalysed by methylthioribose-1-phosphate isomerase: mtnA (VEIS_06970).
* Methanethiol => L-Methionine. O-Acetyl-L-homoserine + Methanethiol <=> L-Methionine + Acetate (R00651, EC 2.5.1.49). Catalysed by O-acetylhomoserine (thiol)-lyase: oahS (VEIS_02520).
* 5'-Methylthioadenosine => 5'-S-Methyl-5'-thioinosine. 5'-Methylthioadenosine + H2O <=> 5'-S-Methyl-5'-thioinosine + Ammonia (R09660, EC 3.5.4.31). Catalysed by 5-methylthioadenosine/S-adenosylhomocysteine deaminase: mtaD (VEIS_06950).
* 5'-S-Methyl-5'-thioinosine => S-Methyl-5-thio-D-ribose 1-phosphate. 5'-S-Methyl-5'-thioinosine + Orthophosphate <=> Hypoxanthine + S-Methyl-5-thio-D-ribose 1-phosphate (R09668, EC 2.4.2.44). Catalysed by 5'-methylthioinosine phosphorylase: VEIS_06980.
* S-Methyl-5-thio-D-ribulose 1-phosphate <=> S-Methyl-1-thio-D-xylulose 5-phosphate (R12718, EC 5.3.3.23). Catalysed by S-methyl-5-thioribulose 1-phosphate isomerase: VEIS_10230.
* S-Methyl-1-thio-D-xylulose 5-phosphate => 1-Deoxy-D-xylulose 5-phosphate. S-Methyl-1-thio-D-xylulose 5-phosphate + Glutathione <=> 1-Deoxy-D-xylulose 5-phosphate + S-(Methylsulfanyl)glutathione (R12946, EC 2.8.4.6). Catalysed by S-methyl-1-thioxylulose 5-phosphate methylthiotransferase: VEIS_14230.
* L-Homocysteine => L-Methionine. S-Methyl-L-methionine + L-Homocysteine <=> 2 L-Methionine (R11063, EC 2.1.1.10). Catalysed by homocysteine S-methyltransferase: ybgG (VEIS_03400).
* S-Inosyl-L-homocysteine => S-Adenosyl-L-homocysteine. S-Adenosyl-L-homocysteine + H2O <=> S-Inosyl-L-homocysteine + Ammonia (R00193, EC 3.5.4.28). Catalysed by 5-methylthioadenosine/S-adenosylhomocysteine deaminase: mtaD.
* L-Homoserine => O-Acetyl-L-homoserine. Acetyl-CoA + L-Homoserine <=> CoA + O-Acetyl-L-homoserine (R01776, EC 2.3.1.31). Catalysed by homoserine O-succinyltransferase/O-acetyltransferase: metA.
* O-Acetyl-L-homoserine => L-Homocysteine. O-Acetyl-L-homoserine + Hydrogen sulfide <=> L-Homocysteine + Acetate (R01287, EC 2.5.1.49). Catalysed by O-acetylhomoserine (thiol)-lyase: oahS.
* O-Acetyl-L-homoserine => L-Homocysteine. O-Acetyl-L-homoserine + Thiosulfate + Thioredoxin + H+ <=> L-Homocysteine + Sulfite + Thioredoxin disulfide + Acetate (R02026). Catalysed by cystathionine gamma-synthase: VEIS_02490; O-acetylhomoserine (thiol)-lyase: oahS.
* O-Acetyl-L-homoserine => L-Cystathionine. O-Acetyl-L-homoserine + L-Cysteine <=> L-Cystathionine + Acetate (R03217, EC 2.5.1.48). Catalysed by cystathionine gamma-synthase: VEIS_02490.
* O-Succinyl-L-homoserine => 2-Oxobutanoate. O-Succinyl-L-homoserine + H2O <=> 2-Oxobutanoate + Succinate + Ammonia (R00999, EC 2.5.1.48). Catalysed by cystathionine gamma-synthase: VEIS_02490.
* 2-Oxobutanoate <=> (S)-2-Aminobutanoate. (S)-2-Aminobutanoate + 2-Oxoglutarate <=> 2-Oxobutanoate + L-Glutamate (R10991, EC 2.6.1.42). Catalysed by branched-chain amino acid aminotransferase: ilvE (VEIS_10830).
* O-Succinyl-L-homoserine => L-Homocysteine. O-Succinyl-L-homoserine + Hydrogen sulfide <=> L-Homocysteine + Succinate (R01288, EC 2.5.1.48). Catalysed by cystathionine gamma-synthase: VEIS_02490.
* L-Cysteine <=> Pyruvate. L-Cysteine + H2O <=> Hydrogen sulfide + Pyruvate + Ammonia (R00782, EC 4.4.1.13). Catalysed by cysteine-S-conjugate beta-lyase: VEIS_02500, VEIS_17540.
* 3-Sulfino-L-alanine => 3-Sulfinylpyruvate. 3-Sulfino-L-alanine + 2-Oxoglutarate <=> 3-Sulfinylpyruvate + L-Glutamate (R02619, EC 2.6.1.1). Catalysed by aspartate aminotransferase: VEIS_00570.
* Mercaptopyruvate => 3-Mercaptolactate. 3-Mercaptolactate + NAD+ <=> Mercaptopyruvate + NADH + H+ (R03104, EC 1.1.1.27). Catalysed by L-lactate dehydrogenase: ldh (VEIS_13240).
* Mercaptopyruvate => Pyruvate. Mercaptopyruvate + Thioredoxin <=> Hydrogen sulfide + Pyruvate + Thioredoxin disulfide (R03105, EC 2.8.1.2). Catalysed by thiosulfate/3-mercaptopyruvate sulfurtransferase: VEIS_15410.
* L-Cysteine <=> Mercaptopyruvate. L-Cysteine + 2-Oxoglutarate <=> Mercaptopyruvate + Glutamate (R00896, EC 2.6.1.1). Catalysed by aspartate aminotransferase: VEIS_00570.
* L-Cysteate <=> 3-Sulfopyruvate. L-Cysteate + 2-Oxoglutarate <=> 3-Sulfopyruvate + L-Glutamate (R02433, EC 2.6.1.1). Catalysed by aspartate aminotransferase: VEIS_00570.
* L-Cysteine <=> D-Cysteine (R00903, EC 5.1.1.10). Catalysed by amino-acid racemase: VEIS_02790.
* L-Cystine => Thiocysteine. L-Cystine + H2O <=> Pyruvate + Ammonia + Thiocysteine (R02408, EC 4.4.1.13). Catalysed by cysteine-S-conjugate beta-lyase: VEIS_02500, VEIS_17540.
* L-Serine => Dehydroalanine. L-Serine <=> Dehydroalanine + H2O (R00590, EC 4.3.1.17). Catalysed by L-serine dehydratase: VEIS_15040, VEIS_15050.
* O-Phospho-L-serine => L-Cysteine. O-Phospho-L-serine + Hydrogen sulfide <=> L-Cysteine + Orthophosphate (R07274, EC 2.5.1.47). Catalysed by cysteine synthase: cysK_1, cysK_2.

Name of this pathway: Cysteine and methionine metabolism - Veillonella orientalis
KEGG pathway vor00270
Class: Metabolism > Amino acid metabolism

[Modules complete in this genome]
* Cysteine biosynthesis, serine => cysteine (M00021)
* Methionine biosynthesis, aspartate => homoserine => methionine (M00017)
